Glycogen biosynthesis in Moorena bouillonii PNG

Class: Glycan biosynthesis. Proteins placed by automatic annotation (unreviewed entries).

Member: starch synthase (EC 2.4.1.21). Genes: glgA (BJP37_12370, A0A1U7N175)
  [(1->4)-alpha-D-glucosyl](n) + ADP-alpha-D-glucose = [(1->4)-alpha-D-glucosyl](n+1) + ADP + H(+) [RHEA:18189]
Other members. Genes: BJP37_15765 (A0A1U7N2T4), glgB (BJP37_28330, A0A1U7N8R9)
